Vigna angularis var. angularis (part 3 of 3)

GT32 (1): VIGAN_05039400 (Vigan.05g039400) [BAT87055.1]
GT33 (1): VIGAN_07219300 (Vigan.07g219300) [BAT93257.1]
GT34 (4): VIGAN_10188900 (Vigan.10g188900) [BAU00306.1]; VIGAN_04395400 (Vigan.04g395400) (fragment) [BAT86315.1]; VIGAN_01458100 (Vigan.01g458100) [BAT76560.1]; VIGAN_02326100 (Vigan.02g326100) [BAT80263.1]
GT35 (4): VIGAN_05045400 (Vigan.05g045400) [BAT87113.1]; VIGAN_11053900 (Vigan.11g053900) [BAU01329.1]; VIGAN_05187300 (Vigan.05g187300) [BAT88393.1]; VIGAN_01251700 (Vigan.01g251700) [BAT74767.1]
GT37 (5): VIGAN_07004800 (Vigan.07g004800) (fragment) [BAT91451.1]; VIGAN_07005100 (Vigan.07g005100) [BAT91454.1]; VIGAN_07005000 (Vigan.07g005000) [BAT91453.1]; VIGAN_02254600 (Vigan.02g254600) [BAT79631.1]; VIGAN_01459000 (Vigan.01g459000) [BAT76568.1]
GT41 (2): VIGAN_08156200 (Vigan.08g156200) (fragment) [BAT94911.1]; VIGAN_04348700 (Vigan.04g348700) [BAT85889.1]
GT43 (7): VIGAN_10181300 (Vigan.10g181300) [BAU00237.1]; VIGAN_01351100 (Vigan.01g351100) [BAT75621.1]; VIGAN_02107500 (Vigan.02g107500) [BAT78401.1]; VIGAN_01183700 (Vigan.01g183700) (fragment) [BAT74217.1]; VIGAN_03220200 (Vigan.03g220200) (fragment) [BAT82224.1]; VIGAN_04326100 (Vigan.04g326100) [BAT85689.1]; VIGAN_02098700 (Vigan.02g098700) [BAT78325.1]
GT47 (41): VIGAN_07066500 (Vigan.07g066500) [BAT92008.1]; VIGAN_06251800 (Vigan.06g251800) [BAT91205.1]; VIGAN_05024900 (Vigan.05g024900) (fragment) [BAT86917.1]; VIGAN_11250800 (Vigan.11g250800) [BAU02912.1]; VIGAN_11094400 (Vigan.11g094400) (fragment) [BAU01669.1]; VIGAN_10215000 (Vigan.10g215000) [BAU00545.1]; VIGAN_10009500 (Vigan.10g009500) [BAT98756.1]; VIGAN_08221200 (Vigan.08g221200) (fragment) [BAT95476.1]; VIGAN_08098300 (Vigan.08g098300) (fragment) [BAT94384.1]; VIGAN_06176500 (Vigan.06g176500) [BAT90509.1]; VIGAN_08071500 (Vigan.08g071500) [BAT94142.1]; VIGAN_10087400 (Vigan.10g087400) [BAT99432.1]; VIGAN_08333100 (Vigan.08g333100) [BAT96396.1]; VIGAN_08288700 (Vigan.08g288700) [BAT96020.1]; VIGAN_04249300 (Vigan.04g249300) [BAT85005.1]; VIGAN_01265000 (Vigan.01g265000) [BAT74877.1]; VIGAN_01428200 (Vigan.01g428200) [BAT76301.1]; VIGAN_01006800 (Vigan.01g006800) (fragment) [BAT72643.1]; VIGAN_02256500 (Vigan.02g256500) [BAT79649.1]; VIGAN_02197100 (Vigan.02g197100) [BAT79148.1]; VIGAN_03140700 (Vigan.03g140700) (fragment) [BAT81636.1]; VIGAN_01428300 (Vigan.01g428300) [BAT76302.1]; VIGAN_01375500 (Vigan.01g375500) [BAT75831.1]; VIGAN_04242300 (Vigan.04g242300) [BAT84940.1]; VIGAN_04021100 (Vigan.04g021100) (fragment) [BAT83107.1]; VIGAN_04313800 (Vigan.04g313800) [BAT85576.1]; VIGAN_01029700 (Vigan.01g029700) [BAT72855.1]; VIGAN_02100900 (Vigan.02g100900) [BAT78343.1]; VIGAN_01063100 (Vigan.01g063100) [BAT73168.1]; VIGAN_02100800 (Vigan.02g100800) [BAT78342.1]; VIGAN_03186800 (Vigan.03g186800) [BAT81948.1]; VIGAN_02079100 (Vigan.02g079100) (fragment) [BAT78146.1]; VIGAN_03216400 (Vigan.03g216400) [BAT82191.1]; VIGAN_04021300 (Vigan.04g021300) (fragment) [BAT83109.1]; VIGAN_02192200 (Vigan.02g192200) [BAT79104.1]; VIGAN_04338000 (Vigan.04g338000) [BAT85793.1]; VIGAN_01428100 (Vigan.01g428100) [BAT76300.1]; VIGAN_04433800 (Vigan.04g433800) [BAT86664.1]; VIGAN_01523100 (Vigan.01g523100) [BAT77140.1]; VIGAN_03234100 (Vigan.03g234100) [BAT82339.1]; VIGAN_01203200 (Vigan.01g203200) [BAT74376.1]
GT48 (15): VIGAN_06131300 (Vigan.06g131300) [BAT90130.1]; VIGAN_05042000 (Vigan.05g042000) [BAT87079.1]; VIGAN_08006200 (Vigan.08g006200) [BAT93550.1]; VIGAN_06131600 (Vigan.06g131600) (fragment) [BAT90132.1]; VIGAN_08006300 (Vigan.08g006300) [BAT93551.1]; VIGAN_07195200 (Vigan.07g195200) [BAT93059.1]; VIGAN_07097600 (Vigan.07g097600) [BAT92287.1]; VIGAN_05250400 (Vigan.05g250400) [BAT88869.1]; VIGAN_07215500 (Vigan.07g215500) [BAT93223.1]; VIGAN_02230000 (Vigan.02g230000) (fragment) [BAT79418.1]; VIGAN_02208400 (Vigan.02g208400) (fragment) [BAT79239.1]; VIGAN_04003000 (Vigan.04g003000) [BAT82944.1]; VIGAN_01073000 (Vigan.01g073000) (fragment) [BAT73261.1]; VIGAN_02229900 (Vigan.02g229900) (fragment) [BAT79417.1]; VIGAN_02208800 (Vigan.02g208800) (fragment) [BAT79240.1]
GT50 (1): VIGAN_07198000 (Vigan.07g198000) [BAT93083.1]
GT57 (3): VIGAN_09207800 (Vigan.09g207800) [BAT98423.1]; VIGAN_08278400 (Vigan.08g278400) [BAT95939.1]; VIGAN_06254400 (Vigan.06g254400) [BAT91231.1]
GT58 (1): VIGAN_04395600 (Vigan.04g395600) [BAT86317.1]
GT59 (2): VIGAN_06128200 (Vigan.06g128200) (fragment) [BAT90104.1]; VIGAN_04182300 (Vigan.04g182300) [BAT84445.1]
GT61 (3): VIGAN_05209200 (Vigan.05g209200) [BAT88561.1]; VIGAN_01009000 (Vigan.01g009000) [BAT72664.1]; VIGAN_04275900 (Vigan.04g275900) [BAT85235.1]
GT64 (4): VIGAN_11196100 (Vigan.11g196100) [BAU02433.1]; VIGAN_08118900 (Vigan.08g118900) [BAT94576.1]; VIGAN_01095000 (Vigan.01g095000) [BAT73466.1]; VIGAN_03080000 (Vigan.03g080000) [BAT81136.1]
GT66 (2): VIGAN_11213000 (Vigan.11g213000) [BAU02578.1]; VIGAN_11251200 (Vigan.11g251200) [BAU02916.1]
GT75 (5): VIGAN_10055400 (Vigan.10g055400) [BAT99160.1]; VIGAN_08329500 (Vigan.08g329500) [BAT96366.1]; VIGAN_11062400 (Vigan.11g062400) [BAU01399.1]; VIGAN_02275100 (Vigan.02g275100) [BAT79816.1]; VIGAN_04034900 (Vigan.04g034900) [BAT83231.1]
GT76 (1): VIGAN_01264300 (Vigan.01g264300) [BAT74870.1]
GT77 (12): VIGAN_09017300 (Vigan.09g017300) [BAT96864.1]; VIGAN_08022800 (Vigan.08g022800) [BAT93701.1]; VIGAN_11216000 (Vigan.11g216000) [BAU02605.1]; VIGAN_10011300 (Vigan.10g011300) [BAT98769.1]; VIGAN_11215700 (Vigan.11g215700) (fragment) [BAU02603.1]; VIGAN_09017100 (Vigan.09g017100) (fragment) [BAT96863.1]; VIGAN_06220200 (Vigan.06g220200) [BAT90907.1]; VIGAN_11215900 (Vigan.11g215900) [BAU02604.1]; VIGAN_01303100 (Vigan.01g303100) [BAT75204.1]; VIGAN_01180300 (Vigan.01g180300) [BAT74185.1]; VIGAN_04227600 (Vigan.04g227600) [BAT84815.1]; VIGAN_01245600 (Vigan.01g245600) [BAT74725.1]
GT95 (5): VIGAN_06019900 (Vigan.06g019900) [BAT89281.1]; VIGAN_05264600 (Vigan.05g264600) [BAT88986.1]; VIGAN_11057500 (Vigan.11g057500) (fragment) [BAU01358.1]; VIGAN_03237700 (Vigan.03g237700) [BAT82371.1]; VIGAN_03047700 (Vigan.03g047700) [BAT80862.1]
GT96+GT96 (2): VIGAN_11084500 (Vigan.11g084500) [BAU01582.1]; VIGAN_04200100 (Vigan.04g200100) [BAT84585.1]
GT106 (30): VIGAN_09076300 (Vigan.09g076300) [BAT97346.1]; VIGAN_02300600 (Vigan.02g300600) [BAT80046.1]; VIGAN_01493600 (Vigan.01g493600) [BAT76873.1]; VIGAN_03178200 (Vigan.03g178200) [BAT81875.1]; VIGAN_10043900 (Vigan.10g043900) [BAT99061.1]; VIGAN_02276700 (Vigan.02g276700) [BAT79827.1]; VIGAN_01216200 (Vigan.01g216200) [BAT74483.1]; VIGAN_04031600 (Vigan.04g031600) [BAT83200.1]; VIGAN_11064500 (Vigan.11g064500) [BAU01418.1]; VIGAN_01376700 (Vigan.01g376700) [BAT75842.1]; VIGAN_10203300 (Vigan.10g203300) [BAU00438.1]; VIGAN_01267900 (Vigan.01g267900) [BAT74902.1]; VIGAN_02021700 (Vigan.02g021700) [BAT77629.1]; VIGAN_02118200 (Vigan.02g118200) [BAT78498.1]; VIGAN_02207700 (Vigan.02g207700) [BAT79233.1]; VIGAN_03002900 (Vigan.03g002900) [BAT80449.1]; VIGAN_07186600 (Vigan.07g186600) [BAT92985.1]; VIGAN_04422200 (Vigan.04g422200) [BAT86555.1]; VIGAN_10090100 (Vigan.10g090100) [BAT99457.1]; VIGAN_02113100 (Vigan.02g113100) [BAT78454.1]; VIGAN_03202800 (Vigan.03g202800) [BAT82076.1]; VIGAN_06005000 (Vigan.06g005000) [BAT89167.1]; VIGAN_07191700 (Vigan.07g191700) [BAT93032.1]; VIGAN_08073400 (Vigan.08g073400) [BAT94158.1]; VIGAN_05054800 (Vigan.05g054800) [BAT87204.1]; VIGAN_01545100 (Vigan.01g545100) [BAT77349.1]; VIGAN_09223000 (Vigan.09g223000) [BAT98567.1]; VIGAN_04031400 (Vigan.04g031400) [BAT83198.1]; VIGAN_02167000 (Vigan.02g167000) [BAT78912.1]; VIGAN_03081600 (fragment) [BAT81151.1]
GT116 (9): VIGAN_08101600 (Vigan.08g101600) [BAT94415.1]; VIGAN_05042500 (Vigan.05g042500) [BAT87084.1]; VIGAN_01124600 (Vigan.01g124600) [BAT73725.1]; VIGAN_07131700 (Vigan.07g131700) [BAT92565.1]; VIGAN_01221300 (Vigan.01g221300) [BAT74526.1]; VIGAN_01115100 (Vigan.01g115100) [BAT73642.1]; VIGAN_03277400 (Vigan.03g277400) [BAT82718.1]; VIGAN_01175400 (Vigan.01g175400) [BAT74148.1]; VIGAN_05065600 (Vigan.05g065600) [BAT87301.1]
GTnc (5): VIGAN_10076300 (Vigan.10g076300) [BAT99351.1]; VIGAN_08348500 (Vigan.08g348500) [BAT96529.1]; VIGAN_02339700 (Vigan.02g339700) [BAT80388.1]; VIGAN_02020200 (Vigan.02g020200) [BAT77614.1]; VIGAN_01231900 (Vigan.01g231900) [BAT74615.1]
PL1 (25): VIGAN_05085800 (Vigan.05g085800) (fragment) [BAT87483.1]; VIGAN_11042900 (Vigan.11g042900) (fragment) [BAU01237.1]; VIGAN_11163000 (Vigan.11g163000) [BAU02175.1]; VIGAN_11038800 (Vigan.11g038800) [BAU01204.1]; VIGAN_08026300 (Vigan.08g026300) [BAT93734.1]; VIGAN_10070300 (Vigan.10g070300) [BAT99297.1]; VIGAN_05085900 (Vigan.05g085900) (fragment) [BAT87484.1]; VIGAN_11087600 (Vigan.11g087600) [BAU01608.1]; VIGAN_08308000 (Vigan.08g308000) [BAT96184.1]; VIGAN_11163500 (Vigan.11g163500) (fragment) [BAU02176.1]; VIGAN_08010600 (Vigan.08g010600) [BAT93592.1]; VIGAN_08260500 (Vigan.08g260500) [BAT95799.1]; VIGAN_11038900 (Vigan.11g038900) [BAU01205.1]; VIGAN_08212100 (Vigan.08g212100) [BAT95406.1]; VIGAN_06132800 (Vigan.06g132800) (fragment) [BAT90143.1]; VIGAN_04334000 (Vigan.04g334000) [BAT85755.1]; VIGAN_02251800 (Vigan.02g251800) [BAT79605.1]; VIGAN_01395200 (Vigan.01g395200) [BAT76000.1]; VIGAN_01226400 (Vigan.01g226400) [BAT74568.1]; VIGAN_04176300 (Vigan.04g176300) [BAT84403.1]; VIGAN_04423600 (Vigan.04g423600) [BAT86568.1]; VIGAN_04053800 (Vigan.04g053800) [BAT83397.1]; VIGAN_01545600 (Vigan.01g545600) [BAT77354.1]; VIGAN_02231000 (Vigan.02g231000) [BAT79427.1]; VIGAN_04423500 (Vigan.04g423500) [BAT86567.1]
PL4 (7): VIGAN_10086300 (Vigan.10g086300) [BAT99424.1]; VIGAN_02109600 (Vigan.02g109600) [BAT78422.1]; VIGAN_01291400 (Vigan.01g291400) [BAT75106.1]; VIGAN_02109900 (Vigan.02g109900) [BAT78425.1]; VIGAN_02109700 (Vigan.02g109700) [BAT78423.1]; VIGAN_01291100 (Vigan.01g291100) [BAT75105.1]; VIGAN_03147500 (Vigan.03g147500) (fragment) [BAT81685.1]
CE8 (68): VIGAN_08191400 (Vigan.08g191400) [BAT95232.1]; VIGAN_05156200 (Vigan.05g156200) (fragment) [BAT88120.1]; VIGAN_07169100 (Vigan.07g169100) [BAT92845.1]; VIGAN_07175200 (Vigan.07g175200) [BAT92891.1]; VIGAN_09186600 (Vigan.09g186600) [BAT98226.1]; VIGAN_10020300 (Vigan.10g020300) (fragment) [BAT98850.1]; VIGAN_10244300 (Vigan.10g244300) [BAU00811.1]; VIGAN_11254100 (Vigan.11g254100) [BAU02944.1]; VIGAN_07169200 (Vigan.07g169200) (fragment) [BAT92846.1]; VIGAN_08174900 (Vigan.08g174900) (fragment) [BAT95086.1]; VIGAN_09122900 (Vigan.09g122900) [BAT97707.1]; VIGAN_07002600 (Vigan.07g002600) [BAT91430.1]; VIGAN_05156400 (Vigan.05g156400) [BAT88121.1]; VIGAN_09122000 (Vigan.09g122000) [BAT97699.1]; VIGAN_09171700 (Vigan.09g171700) [BAT98100.1]; VIGAN_07012600 (Vigan.07g012600) [BAT91525.1]; VIGAN_08252900 (Vigan.08g252900) [BAT95745.1]; VIGAN_10244200 (Vigan.10g244200) [BAU00810.1]; VIGAN_05156100 (Vigan.05g156100) [BAT88119.1]; VIGAN_09186700 (Vigan.09g186700) [BAT98227.1]; VIGAN_08252300 (Vigan.08g252300) [BAT95742.1]; VIGAN_05117800 (Vigan.05g117800) [BAT87776.1]; VIGAN_10023900 (Vigan.10g023900) [BAT98880.1]; VIGAN_10024000 (Vigan.10g024000) [BAT98881.1]; VIGAN_07098100 (Vigan.07g098100) [BAT92289.1]; VIGAN_08193900 (Vigan.08g193900) [BAT95252.1]; VIGAN_08185800 (Vigan.08g185800) [BAT95183.1]; VIGAN_07175000 (Vigan.07g175000) (fragment) [BAT92889.1]; VIGAN_10244100 (Vigan.10g244100) [BAU00809.1]; VIGAN_06059700 (Vigan.06g059700) [BAT89604.1]; VIGAN_06059600 (Vigan.06g059600) [BAT89603.1]; VIGAN_08191600 (Vigan.08g191600) [BAT95234.1]; VIGAN_06267100 (Vigan.06g267100) [BAT91350.1]; VIGAN_10204500 (Vigan.10g204500) [BAU00447.1]; VIGAN_03019500 (Vigan.03g019500) (fragment) [BAT80604.1]; VIGAN_04383000 (Vigan.04g383000) [BAT86202.1]; VIGAN_02294800 (Vigan.02g294800) [BAT79992.1]; VIGAN_02340200 (Vigan.02g340200) [BAT80393.1]; VIGAN_01498300 (Vigan.01g498300) [BAT76915.1]; VIGAN_04267700 (Vigan.04g267700) (fragment) [BAT85170.1]; VIGAN_02295300 (Vigan.02g295300) [BAT79996.1]; VIGAN_04047200 (Vigan.04g047200) [BAT83336.1]; VIGAN_01519600 (Vigan.01g519600) (fragment) [BAT77107.1]; VIGAN_03026600 (Vigan.03g026600) (fragment) [BAT80670.1]; VIGAN_04392400 (Vigan.04g392400) [BAT86288.1]; VIGAN_04383100 (Vigan.04g383100) [BAT86203.1]; VIGAN_02295000 (Vigan.02g295000) [BAT79993.1]; VIGAN_04285500 (Vigan.04g285500) (fragment) [BAT85322.1]; VIGAN_04392300 (Vigan.04g392300) [BAT86287.1]; VIGAN_01377600 (Vigan.01g377600) [BAT75849.1]; VIGAN_02295200 (Vigan.02g295200) [BAT79995.1]; VIGAN_03195400 (Vigan.03g195400) [BAT82019.1]; VIGAN_03019600 (Vigan.03g019600) (fragment) [BAT80605.1]; VIGAN_01074000 (Vigan.01g074000) [BAT73269.1]; VIGAN_01500600 (Vigan.01g500600) [BAT76933.1]; VIGAN_01032100 (Vigan.01g032100) [BAT72878.1]; VIGAN_02328700 (Vigan.02g328700) (fragment) [BAT80289.1]; VIGAN_02156400 (Vigan.02g156400) [BAT78824.1]; VIGAN_04336500 (Vigan.04g336500) [BAT85779.1]; VIGAN_04392200 (Vigan.04g392200) [BAT86286.1]; VIGAN_04383200 (Vigan.04g383200) [BAT86204.1]; VIGAN_01500400 (Vigan.01g500400) [BAT76931.1]; VIGAN_02206400 (Vigan.02g206400) [BAT79222.1]; VIGAN_02295100 (Vigan.02g295100) [BAT79994.1]; VIGAN_01500500 (Vigan.01g500500) [BAT76932.1]; VIGAN_01019400 (Vigan.01g019400) [BAT72759.1]; VIGAN_03019800 (Vigan.03g019800) [BAT80607.1]; VIGAN_02295400 (Vigan.02g295400) [BAT79997.1]
CE11 (1): VIGAN_10037200 (Vigan.10g037200) [BAT99000.1]
CE13 (11): VIGAN_08185900 (Vigan.08g185900) [BAT95184.1]; VIGAN_08080700 (Vigan.08g080700) (fragment) [BAT94224.1]; VIGAN_10129100 (Vigan.10g129100) [BAT99779.1]; VIGAN_08080600 (Vigan.08g080600) (fragment) [BAT94223.1]; VIGAN_08188600 (Vigan.08g188600) [BAT95207.1]; VIGAN_01304300 (Vigan.01g304300) [BAT75215.1]; VIGAN_04380900 (Vigan.04g380900) [BAT86182.1]; VIGAN_01502400 (Vigan.01g502400) [BAT76950.1]; VIGAN_04378300 (Vigan.04g378300) [BAT86158.1]; VIGAN_04182400 (Vigan.04g182400) [BAT84446.1]; VIGAN_01304200 (Vigan.01g304200) [BAT75214.1]
AA1 (30): VIGAN_07048200 (Vigan.07g048200) (fragment) [BAT91845.1]; VIGAN_10162500 (Vigan.10g162500) [BAU00064.1]; VIGAN_05184400 (Vigan.05g184400) (fragment) [BAT88370.1]; VIGAN_09066300 (Vigan.09g066300) [BAT97269.1]; VIGAN_09063400 (Vigan.09g063400) (fragment) [BAT97247.1]; VIGAN_08097600 (Vigan.08g097600) [BAT94377.1]; VIGAN_09174600 (Vigan.09g174600) [BAT98120.1]; VIGAN_09066200 (Vigan.09g066200) [BAT97268.1]; VIGAN_05174000 (Vigan.05g174000) [BAT88282.1]; VIGAN_11116600 (Vigan.11g116600) (fragment) [BAU01841.1]; VIGAN_06202000 (Vigan.06g202000) [BAT90739.1]; VIGAN_08097500 (Vigan.08g097500) [BAT94376.1]; VIGAN_11117300 (Vigan.11g117300) (fragment) [BAU01846.1]; VIGAN_10162400 (Vigan.10g162400) [BAU00063.1]; VIGAN_04156300 (Vigan.04g156300) [BAT84248.1]; VIGAN_03073300 (Vigan.03g073300) [BAT81077.1]; VIGAN_04155800 (Vigan.04g155800) [BAT84244.1]; VIGAN_04186900 (Vigan.04g186900) [BAT84475.1]; VIGAN_04182000 (Vigan.04g182000) [BAT84442.1]; VIGAN_03114800 (Vigan.03g114800) [BAT81426.1]; VIGAN_04111800 (Vigan.04g111800) (fragment) [BAT83881.1]; VIGAN_04155500 (Vigan.04g155500) [BAT84242.1]; VIGAN_04412700 (Vigan.04g412700) [BAT86472.1]; VIGAN_04146500 (Vigan.04g146500) [BAT84173.1]; VIGAN_04181900 (Vigan.04g181900) [BAT84441.1]; VIGAN_02183000 (Vigan.02g183000) (fragment) [BAT79034.1]; VIGAN_04187100 (Vigan.04g187100) [BAT84477.1]; VIGAN_03130900 (Vigan.03g130900) (fragment) [BAT81559.1]; VIGAN_03081000 (Vigan.03g081000) [BAT81145.1]; VIGAN_04181800 (Vigan.04g181800) [BAT84440.1]
AA5 (10): VIGAN_05143200 (Vigan.05g143200) (fragment) [BAT88003.1]; VIGAN_10071600 (Vigan.10g071600) [BAT99306.1]; VIGAN_09092400 (Vigan.09g092400) [BAT97471.1]; VIGAN_11250000 (Vigan.11g250000) [BAU02904.1]; VIGAN_02029800 (Vigan.02g029800) [BAT77707.1]; VIGAN_03286900 (Vigan.03g286900) [BAT82802.1]; VIGAN_02029700 (Vigan.02g029700) (fragment) [BAT77706.1]; VIGAN_04316400 (Vigan.04g316400) (fragment) [BAT85601.1]; VIGAN_01028500 (Vigan.01g028500) [BAT72843.1]; VIGAN_02233300 (Vigan.02g233300) [BAT79444.1]
AA6 (7): VIGAN_05031700 (Vigan.05g031700) [BAT86982.1]; VIGAN_10168800 (Vigan.10g168800) [BAU00121.1]; VIGAN_06219800 (Vigan.06g219800) [BAT90904.1]; VIGAN_07120500 (Vigan.07g120500) [BAT92475.1]; VIGAN_05031800 (Vigan.05g031800) [BAT86983.1]; VIGAN_03129700 (Vigan.03g129700) [BAT81550.1]; VIGAN_01136200 (Vigan.01g136200) [BAT73824.1]
CBM18 (1): VIGAN_05138600 (Vigan.05g138600) [BAT87961.1]
CBM18+GH19 (4): VIGAN_01316900 (Vigan.01g316900) [BAT75325.1]; VIGAN_01316500 (Vigan.01g316500) [BAT75322.1]; VIGAN_02001100 (Vigan.02g001100) [BAT77432.1]; VIGAN_01317000 (Vigan.01g317000) [BAT75326.1]
CBM20 (3): VIGAN_09060300 (Vigan.09g060300) [BAT97219.1]; VIGAN_08001500 (Vigan.08g001500) [BAT93506.1]; VIGAN_04141600 (Vigan.04g141600) [BAT84135.1]
CBM20+CBM20+GH77 (1): VIGAN_04256900 (Vigan.04g256900) [BAT85075.1]
CBM43 (24): VIGAN_07213700 (Vigan.07g213700) [BAT93210.1]; VIGAN_10051000 (Vigan.10g051000) [BAT99125.1]; VIGAN_05047600 (Vigan.05g047600) (fragment) [BAT87134.1]; VIGAN_06120700 (Vigan.06g120700) [BAT90042.1]; VIGAN_08182700 (Vigan.08g182700) [BAT95157.1]; VIGAN_07204800 (Vigan.07g204800) [BAT93137.1]; VIGAN_07102500 (Vigan.07g102500) [BAT92328.1]; VIGAN_05266100 (Vigan.05g266100) [BAT88998.1]; VIGAN_05251100 (Vigan.05g251100) [BAT88875.1]; VIGAN_10051100 (Vigan.10g051100) [BAT99126.1]; VIGAN_01454400 (Vigan.01g454400) [BAT76525.1]; VIGAN_01055700 (Vigan.01g055700) [BAT73098.1]; VIGAN_04377200 (Vigan.04g377200) [BAT86148.1]; VIGAN_01255400 (Vigan.01g255400) [BAT74794.1]; VIGAN_01105200 (Vigan.01g105200) [BAT73554.1]; VIGAN_01434400 (Vigan.01g434400) (fragment) [BAT76357.1]; VIGAN_01171900 (Vigan.01g171900) [BAT74119.1]; VIGAN_04435900 (Vigan.04g435900) [BAT86685.1]; VIGAN_01541200 (Vigan.01g541200) [BAT77313.1]; VIGAN_02261200 (Vigan.02g261200) [BAT79692.1]; VIGAN_01095300 (Vigan.01g095300) [BAT73468.1]; VIGAN_02285800 (Vigan.02g285800) [BAT79917.1]; VIGAN_03036400 (Vigan.03g036400) [BAT80765.1]; VIGAN_01208600 (Vigan.01g208600) [BAT74420.1]
CBM45+CBM45 (1): VIGAN_01243200 (Vigan.01g243200) [BAT74708.1]
CBM45+CBM45+GH13 (2): VIGAN_10070400 (Vigan.10g070400) [BAT99298.1]; VIGAN_01226500 (Vigan.01g226500) [BAT74569.1]
CBM48 (4): VIGAN_08202600 (Vigan.08g202600) [BAT95323.1]; VIGAN_08119500 (Vigan.08g119500) (fragment) [BAT94581.1]; VIGAN_04366800 (Vigan.04g366800) [BAT86054.1]; VIGAN_04210500 (Vigan.04g210500) [BAT84674.1]
CBM48+GH13 (6): VIGAN_01037800 (Vigan.01g037800) [BAT72931.1]; VIGAN_02117500 (Vigan.02g117500) [BAT78492.1]; VIGAN_04295500 (Vigan.04g295500) [BAT85412.1]; VIGAN_02021000 (Vigan.02g021000) [BAT77622.1]; VIGAN_04343100 (Vigan.04g343100) [BAT85837.1]; VIGAN_04342700 (Vigan.04g342700) (fragment) [BAT85833.1]
CBM50 (4): VIGAN_07025700 (Vigan.07g025700) (fragment) [BAT91647.1]; VIGAN_06241100 (Vigan.06g241100) [BAT91104.1]; VIGAN_10170500 (Vigan.10g170500) [BAU00138.1]; VIGAN_04228400 (Vigan.04g228400) [BAT84822.1]
CBM50+CBM50 (1): VIGAN_01179900 (Vigan.01g179900) [BAT74182.1]
CBM53+CBM53+CBM53+GT5 (1): VIGAN_05082900 (Vigan.05g082900) [BAT87461.1]
CBM95+GT92 (2): VIGAN_01306800 (Vigan.01g306800) [BAT75236.1]; VIGAN_02323000 (Vigan.02g323000) [BAT80232.1]
CBMnc (12): VIGAN_07224900 (Vigan.07g224900) [BAT93305.1]; VIGAN_07225100 (Vigan.07g225100) [BAT93307.1]; VIGAN_05059600 (Vigan.05g059600) [BAT87248.1]; VIGAN_07225000 (Vigan.07g225000) [BAT93306.1]; VIGAN_07224700 (Vigan.07g224700) [BAT93303.1]; VIGAN_06146600 (Vigan.06g146600) (fragment) [BAT90255.1]; VIGAN_06197100 (Vigan.06g197100) [BAT90691.1]; VIGAN_06145700 (Vigan.06g145700) (fragment) [BAT90248.1]; VIGAN_07224600 (Vigan.07g224600) [BAT93302.1]; VIGAN_03034200 (Vigan.03g034200) [BAT80743.1]; VIGAN_01258900 (Vigan.01g258900) [BAT74824.1]; VIGAN_03131500 (Vigan.03g131500) [BAT81564.1]
CBMnc+CBMnc (2): VIGAN_05044400 (Vigan.05g044400) [BAT87103.1]; VIGAN_01121900 (Vigan.01g121900) [BAT73705.1]
CBMnc+CBMnc+CBMnc+GH10 (2): VIGAN_03257800 (Vigan.03g257800) [BAT82546.1]; VIGAN_02056700 (Vigan.02g056700) [BAT77950.1]
CBMnc+GH10 (2): VIGAN_08051200 (Vigan.08g051200) [BAT93955.1]; VIGAN_02005000 (Vigan.02g005000) [BAT77471.1]